EMBL GEMs Kiloniella spongiae MEBiC09566: Lysine metabolism
Organism: Kiloniella spongiae MEBiC09566
6 reactions and 6 genes.
The model file names no subsystems; reactions are grouped by the subsystem or pathway that their identifiers have in BiGG, VMH, KEGG or MetaCyc, so a group may be only a fragment of its pathway.

1. Lysine oxygenase (LYSMO), EC 1.13.12.2
   L-Lysine + O2 → CO2 + H+ + H2O + 5-Aminopentanamide  (cytosol)

2. APENTAMAH, EC 3.5.1.30
   H2O + 5-Aminopentanamide → 5-Aminopentanoate + Ammonia  (cytosol)
   Genes: WP_053005799.1

3. 5-aminopentanoate:2-oxoglutarate aminotransferase (APTNAT), EC 2.6.1.48
   2-Oxoglutarate + 5-Aminopentanoate ⇌ L-Glutamate + 5-Oxopentanoate  (cytosol)

4. Glutarate-semialdehyde:NAD+ oxidoreductase (OXPTNDH), EC 1.2.1.20
   H2O + NAD+ + 5-Oxopentanoate → 2 H+ + NADH + Glutarate  (cytosol)
   Genes: WP_047762858.1 or WP_047764315.1 or WP_047765364.1

5. Glutaryl-CoA synthetase (GLCOAS), EC 6.2.1.6
   ATP + CoA + Glutarate → ADP + Phosphate + Glutaryl-CoA  (cytosol)
   Genes: WP_047764967.1

6. Glutaryl-CoA dehydrogenase (citosol) (GLUTCOADHc), EC 1.3.99.7
   FAD + H+ + Glutaryl-CoA → Crotonoyl-CoA + CO2 + FADH2  (cytosol)
   Genes: WP_047765278.1